Receptor: SLITRK2
Organism: Gallus gallus

Ligands in cell-cell communication lists:
PTPRD: listed by ConnectomeDB2025; inferred from the human pair; PMID 23345436, 25989451
PTPRS (Receptor-type tyrosine-protein phosphatase S): listed by ConnectomeDB2025; inferred from the human pair; PMID 23345436